Target: USP18
Organism: Homo sapiens
Evidence: text mining, prediction, high-throughput screens or automatic expansion of pathway diagrams; not curated as such by hand
Identifier: Q9UMW8
Protein name: Ubl carboxyl-terminal hydrolase 18

Text-mined or predicted regulation:
Transcription factors without a cited paper, each regulates transcription of USP18: CTCF, E2F1, E2F4, ETS1, FOS, GATA2, HNF4A, PRDM14 [PAZAR, DoRothEA confidence D]; MAFF, MAFK, STAT1 [ENCODE-proximal]; STAT2 [ENCODE-proximal, ReMap, DoRothEA confidence D]